# Degradation of flavonoids - Fermentimonas caenicola
KEGG pathway pbt00946
Organism: Fermentimonas caenicola (Prokaryotes > Bacteria > Bacteroidota > Fermentimonas)
The steps and any description are KEGG's general ones. This genome's genes are matched to them by orthology.
Only part of this genome's gene assignments is listed here.
Class: Metabolism > Biosynthesis of other secondary metabolites

## Reactions
- Rutin => Isoquercitrin. Rutin + H2O <=> Isoquercitrin + beta-L-Rhamnose (R13063, EC 3.2.1.40). Catalysed by alpha-L-rhamnosidase: ING2E5B_1610.
- Naringin => Naringenin 7-O-beta-D-glucoside. Naringin + H2O <=> Naringenin 7-O-beta-D-glucoside + beta-L-Rhamnose (R13064, EC 3.2.1.40). Catalysed by alpha-L-rhamnosidase: ING2E5B_1610.
